# Lipid metabolism > sphingolipid biosynthesis > delta-4 sphingolipid desaturase (DSD)

Organism: Brachypodium distachyon
Source: MapMan bin assignment (PLAZA 5.0)

Genes assigned to this bin (1):
- LOC100834457 (sphingolipid delta(4)-desaturase DES1-like)

Identifier: 5.4.5
Parent bin: Lipid metabolism > sphingolipid biosynthesis
